# Carbohydrate metabolism > plastidial glycolysis > phosphoglycerate mutase

Organism: Oropetium thomaeum
Source: MapMan bin assignment (PLAZA 5.0)

Genes assigned to this bin (2):
- Ot_Chr1_g04230
- Ot_Chr2_gn32512

Identifier: 3.12.6
Parent bin: Carbohydrate metabolism > plastidial glycolysis
